Pathway: Various types of N-glycan biosynthesis - Gambusia affinis (western mosquitofish)
KEGG pathway gaf00513
Organism: Gambusia affinis (western mosquitofish) (Eukaryotes > Animals > Fishes > other Teleostei)
Derived from the reference map by orthology, which does not show that the pathway is active here.
Class: Metabolism > Glycan biosynthesis and metabolism

Reactions:
  (Glc)3 (GlcNAc)2 (Man)9 (PP-Dol)1 + Protein asparagine => Dolichyl diphosphate + (Glc)3 (GlcNAc)2 (Man)9 (Asn)1. Protein asparagine + G00008 <=> Dolichyl diphosphate + G00009 (R05976, EC 2.4.99.18). Catalysed by dolichyl-diphosphooligosaccharide---protein glycosyltransferase: stt3a (122845175), 122831300, 122843380; dolichyl-diphosphooligosaccharide---protein glycosyltransferase subunit 1 (ribophorin I): rpn1 (122834374); dolichyl-diphosphooligosaccharide---protein glycosyltransferase subunit 2 (ribophorin II): rpn2 (122834016); dolichyl-diphosphooligosaccharide---protein glycosyltransferase subunit DAD1/OST2: dad1 (122841825); dolichyl-diphosphooligosaccharide---protein glycosyltransferase subunit DDOST/WBP1: ddost (122824770); dolichyl-diphosphooligosaccharide---protein glycosyltransferase subunit MAGT1/TUSC3: 122836855, tusc3 (122829888); oligosaccharyltransferase complex subunit OSTC: ostc (122820616); transmembrane protein 258: tmem258 (122835708).
  (GlcNAc)2 (Man)9 (Asn)1 => (GlcNAc)2 (Man)8 (Asn)1. H2O + G00011 <=> D-Mannose + G10694 (R06722, EC 3.2.1.209). Catalysed by endoplasmic reticulum Man9GlcNAc2 1,2-alpha-mannosidase: man1b1a (122819517), man1b1b (122827851).
  (GlcNAc)2 (Man)8 (Asn)1 => (GlcNAc)2 (Man)5 (Asn)1. G10694 + 3 H2O <=> G00012 + 3 D-Mannose (R12479, EC 3.2.1.113). Catalysed by mannosyl-oligosaccharide alpha-1,2-mannosidase: man1a1 (122825267), 122831705, man1a2 (122839778).
  (GlcNAc)2 (Man)5 (Asn)1 => (GlcNAc)3 (Man)5 (Asn)1. UDP-N-acetyl-D-glucosamine + G00012 <=> UDP + G00013 (R05983, EC 2.4.1.101). Catalysed by alpha-1,3-mannosyl-glycoprotein beta-1,2-N-acetylglucosaminyltransferase: mgat1b (122843985), mgat1a (122831867).
  (GlcNAc)3 (Man)5 (Asn)1 => (GlcNAc)3 (Man)3 (Asn)1. G00013 + 2 H2O <=> G00014 + 2 alpha-D-Mannose (R05984, EC 3.2.1.114). Catalysed by alpha-mannosidase II: man2a1 (122819277), man2a2 (122835727).
  (GlcNAc)3 (Man)3 (Asn)1 => (GlcNAc)4 (Man)3 (Asn)1. UDP-N-acetyl-D-glucosamine + G00014 <=> UDP + G00015 (R05985, EC 2.4.1.143). Catalysed by alpha-1,6-mannosyl-glycoprotein beta-1,2-N-acetylglucosaminyltransferase: si:ch73-91k6.2 (122825395), mgat2 (122825486).
  (GlcNAc)4 (Man)3 (Asn)1 => Core fucose. GDP-L-fucose + G00015 <=> GDP + Core fucose (R05988, EC 2.4.1.68). Catalysed by glycoprotein 6-alpha-L-fucosyltransferase: fut8b (122825712).
  Core fucose => (Gal)2 (GlcNAc)4 (LFuc)1 (Man)3 (Asn)1. 2 UDP-D-galactose + Core fucose <=> 2 UDP + G00017 (R05989, EC 2.4.1.38). Catalysed by beta-1,4-galactosyltransferase 1: b4galt1l (122836758), 122824275, 122824447; beta-1,4-galactosyltransferase 2: b4galt2 (122841067); beta-1,4-galactosyltransferase 3: si:dkey-199f5.8 (122830482), b4galt3 (122833863).
  (GlcNAc)3 (Man)3 (Asn)1 => (GlcNAc)3 (LFuc)1 (Man)3 (Asn)1. GDP-L-fucose + G00014 <=> GDP + G10770 (R09319, EC 2.4.1.68). Catalysed by glycoprotein 6-alpha-L-fucosyltransferase: fut8b.
  (Gal)1 (GlcNAc)3 (LFuc)1 (Man)3 (Asn)1 => (Gal)1 (GlcNAc)2 (LFuc)1 (Man)3 (Asn)1. G13057 + H2O <=> N-Acetyl-D-glucosamine + G13058 (R09323, EC 3.2.1.52). Catalysed by hexosaminidase: hexd (122822969).
  UDP-N-acetyl-D-glucosamine + N-Acetyl-D-glucosaminyldiphosphodolichol <=> UDP + N,N'-Chitobiosyldiphosphodolichol (R05970, EC 2.4.1.141). Catalysed by beta-1,4-N-acetylglucosaminyltransferase: alg13 (122829986), zgc:92907 (122836595); beta-1,4-N-acetylglucosaminyltransferase: alg14 (122824636).
  GDP-D-mannose + N,N'-Chitobiosyldiphosphodolichol <=> GDP + G00003 (R05972, EC 2.4.1.142). Catalysed by beta-1,4-mannosyltransferase: alg1 (122821654).
  GDP-D-mannose + G00003 <=> GDP + G00004 (R05973, EC 2.4.1.132). Catalysed by alpha-1,3/alpha-1,6-mannosyltransferase: alg2 (122831194).
  UDP-N-acetyl-D-glucosamine + G00015 <=> UDP + G00020 (R05987, EC 2.4.1.145). Catalysed by alpha-1,3-mannosylglycoprotein beta-1,4-N-acetylglucosaminyltransferase A/B: mgat4b (122836800), 122837007, mgat4a (122839554).
  G00005 + GDP-D-mannose <=> G10526 + GDP (R06127, EC 2.4.1.131). Catalysed by alpha-1,2-mannosyltransferase: alg11 (122827451), 122840391.
  G10526 + GDP-D-mannose <=> G00006 + GDP (R06128, EC 2.4.1.131). Catalysed by alpha-1,2-mannosyltransferase: alg11, 122840391.
  GDP-D-mannose + G00004 <=> GDP + G00005 (R06238, EC 2.4.1.257). Catalysed by alpha-1,3/alpha-1,6-mannosyltransferase: alg2.
  Dolichyl phosphate D-mannose + G00006 <=> Dolichyl phosphate + G10595 (R06258, EC 2.4.1.258). Catalysed by alpha-1,3-mannosyltransferase: alg3 (122841583).
  Dolichyl phosphate D-mannose + G10596 <=> Dolichyl phosphate + G10597 (R06260, EC 2.4.1.260). Catalysed by alpha-1,6-mannosyltransferase: alg12 (122826702).
  Dolichyl phosphate D-mannose + G10597 <=> Dolichyl phosphate + G00007 (R06261, EC 2.4.1.261). Catalysed by alpha-1,2-mannosyltransferase: 122844422.

Interactions and regulation (reference wiring, genes placed by orthology):
  Key: -> activation, -| inhibition, => induced expression, =| repressed expression, --- binding, -+- dissociation, ..> indirect effect, -/- lost interaction, ... state change.
  man1b1a/man1b1b is linked to man1a1/man1a2/122831705 [MAN1A_C] (relation type not given)
  man1a1/man1a2/122831705 [MAN1A_C] is linked to mgat1b/mgat1a (relation type not given)
  mgat1b/mgat1a is linked to man2a1/man2a2 (relation type not given)
  man2a1/man2a2 is linked to mgat2/si:ch73-91k6.2 (relation type not given)

Other genes on the map:
  hexb (122819221): beta-hexosaminidase subunit beta isoform X1 [K12373; EC 3.2.1.52]
  hexa (122835568): beta-hexosaminidase subunit alpha [K12373; EC 3.2.1.52]
  122831579: alpha-1,3-mannosyl-glycoprotein 4-beta-N-acetylglucosaminyltransferase C-like [K13748; EC 2.4.1.201, 2.4.1.145]
  mgat4c (122835165): alpha-1,3-mannosyl-glycoprotein 4-beta-N-acetylglucosaminyltransferase C isoform X1 [K13748; EC 2.4.1.201, 2.4.1.145]
  122835691: alpha-1,3-mannosyl-glycoprotein 4-beta-N-acetylglucosaminyltransferase C-like isoform X1 [K13748; EC 2.4.1.201, 2.4.1.145]
  st3gal3b (122840530): ST3 beta-galactoside alpha-2,3-sialyltransferase 3b isoform X1 [K00781; EC 2.4.3.6]
  b4galnt3b (122835521): beta-1,4-N-acetylgalactosaminyltransferase 3 [K09656; EC 2.4.1.244]
  b4galnt4a (122835285): N-acetyl-beta-glucosaminyl-glycoprotein 4-beta-N-acetylgalactosaminyltransferase 1 [K09657; EC 2.4.1.244]
  122847252: carbohydrate sulfotransferase 8-like isoform X1 [K09672; EC 2.8.2.-]
  122836200: carbohydrate sulfotransferase 8-like isoform X1 [K09672; EC 2.8.2.-]

Compounds on the reference map, across all species:
(GlcNAc)2 (Man)9 (Asn)1; (GlcNAc)2 (Man)5 (Asn)1; (GlcNAc)3 (Man)5 (Asn)1; (GlcNAc)3 (Man)3 (Asn)1; (GlcNAc)4 (Man)3 (Asn)1; Core fucose; (Gal)2 (GlcNAc)4 (LFuc)1 (Man)3 (Asn)1; (GlcNAc)4 (Man)3 (Xyl)1 (Asn)1; (GlcNAc)2 (Man)9 (Asn)1; (GlcNAc)3 (LFuc)2 (Man)3; (GlcNAc)2 (LFuc)1 (Man)3 (Xyl)1 (Asn)1; (GlcNAc)2 (Man)8 (Asn)1; (Gal)2 (GlcNAc)4 (LFuc)1 (Man)3 (Neu5Ac)2 (Asn)1; (GlcNAc)3 (LFuc)1 (Man)3 (Asn)1; (GlcNAc)2 (Man)10 (Asn)1; (GlcNAc)2 (LFuc)2 (Man)3 (Asn)1; (GalNAc)2 (GlcNAc)4 (LFuc)1 (Man)3 (Asn)1; (GlcNAc)2 (Man)13 (Asn)1; (GalNAc)2 (GlcNAc)4 (LFuc)1 (Man)3 (S)2 (Asn)1; (Gal)2 (GlcNAc)4 (LFuc)3 (Man)3 (Xyl)1 (Asn)1; (GlcNAc)2 (Man)15 (Asn)1; (GlcNAc)2 (Man)15 (Asn)1; (GlcNAc)2 (Man)19 (Asn)1; (GlcNAc)2 (Man)23 (Asn)1; (GlcNAc)2 (Man)24 (P)1 (Asn)1; (GlcNAc)2 (Man)31 (P)1 (Asn)1; (Gal)2 (GlcNAc)4 (LFuc)1 (Man)3 (Xyl)1 (Asn)1; (GlcNAc)4 (LFuc)1 (Man)3 (Xyl)1 (Asn)1; (Gal)1 (GlcNAc)3 (LFuc)1 (Man)3 (Asn)1; (Gal)1 (GlcNAc)2 (LFuc)1 (Man)3 (Asn)1; (Gal)1 (GlcNAc)2 (LFuc)2 (Man)3 (Asn)1

Modules complete in this genome:
  N-glycosylation by oligosaccharyltransferase (M00072)

Related pathways:
  N-Glycan biosynthesis
